Pathway: Glutathione metabolism - Bradyrhizobium barranii subsp. barranii
KEGG pathway bban00480
Organism: Bradyrhizobium barranii subsp. barranii (Prokaryotes > Bacteria > Alphaproteobacteria > Bradyrhizobium)
Genes are placed on KEGG's reference pathway by orthology. The organism may not use every step.
Class: Metabolism > Metabolism of other amino acids

## Glutathione biosynthesis, glutamate => glutathione (module M00118, complete in this genome)
Step 1: L-Glutamate => gamma-L-Glutamyl-L-cysteine. ATP + L-Glutamate + L-Cysteine <=> ADP + Orthophosphate + gamma-L-Glutamyl-L-cysteine (R00894, EC 6.3.2.2). Catalysed by glutamate---cysteine ligase: J4G43_048715; glutamate---cysteine ligase / carboxylate-amine ligase: J4G43_020665.
Step 2: gamma-L-Glutamyl-L-cysteine => Glutathione. ATP + gamma-L-Glutamyl-L-cysteine + Glycine <=> ADP + Orthophosphate + Glutathione (R00497, EC 6.3.2.3). Catalysed by glutathione synthase: gshB (J4G43_001035).

## Further reactions
* 5-Oxoproline => L-Glutamate. ATP + 5-Oxoproline + 2 H2O <=> ADP + Orthophosphate + L-Glutamate (R00251, EC 3.5.2.9). Catalysed by 5-oxoprolinase (ATP-hydrolysing) subunit A: J4G43_027475.
* NADPH + Glutathione disulfide => NADP+ + Glutathione. 2 Glutathione + NADP+ <=> Glutathione disulfide + NADPH + H+ (R00115, EC 1.8.1.7). Catalysed by glutathione reductase (NADPH): gor (J4G43_020610).
* Glutathione => Glutathione disulfide. Hydrogen peroxide + 2 Glutathione <=> Glutathione disulfide + 2 H2O (R00274, EC 1.11.1.9). Catalysed by glutathione peroxidase: J4G43_041470.
* Glutathione => Cys-Gly + L-Glutamate. Glutathione + H2O <=> Cys-Gly + L-Glutamate (R00494, EC 3.4.19.13). Catalysed by gamma-glutamyltranspeptidase / glutathione hydrolase: ggt (J4G43_000390), ggt (J4G43_001445), ggt (J4G43_009600), J4G43_011625, ggt (J4G43_013225), J4G43_016450, ggt (J4G43_037600).
* Cys-Gly => Glycine + L-Cysteine. Cys-Gly + H2O <=> L-Cysteine + Glycine (R00899, EC 3.4.11.1). Catalysed by leucyl aminopeptidase: J4G43_023320, J4G43_046665.
* Glutathione + L-Amino acid => (5-L-Glutamyl)-L-amino acid + Cys-Gly. Glutathione + L-Amino acid <=> Cys-Gly + (5-L-Glutamyl)-L-amino acid (R01262, EC 2.3.2.2). Catalysed by gamma-glutamyltranspeptidase / glutathione hydrolase: ggt, J4G43_011625, J4G43_016450.
* RX + Glutathione => R-S-Glutathione. RX + Glutathione <=> Halide + R-S-Glutathione (R03522, EC 2.5.1.18). Catalysed by glutathione S-transferase: J4G43_000330, J4G43_000785, J4G43_001430, J4G43_008885, J4G43_008965, J4G43_009480, J4G43_011130, J4G43_013780, J4G43_017630, J4G43_019980, J4G43_024635, J4G43_024880, J4G43_025290, J4G43_031210, J4G43_032145, J4G43_034165, J4G43_034795, J4G43_041040, J4G43_041285, J4G43_047545, gstA (J4G43_048705), J4G43_051080.
* R-S-Glutathione => R-S-Cysteinylglycine + L-Glutamate. R-S-Glutathione + H2O <=> R-S-Cysteinylglycine + L-Glutamate (R03916, EC 2.3.2.2). Catalysed by gamma-glutamyltranspeptidase / glutathione hydrolase: ggt, J4G43_011625, J4G43_016450.
* R-S-Cysteinylglycine => S-Substituted L-cysteine + Glycine. R-S-Cysteinylglycine + H2O <=> S-Substituted L-cysteine + Glycine (R04951, EC 3.4.11.1). Catalysed by leucyl aminopeptidase: J4G43_023320, J4G43_046665.
* Glutathione <=> Cys-Gly + 5-Oxoproline (R11861, EC 4.3.2.7). Catalysed by glutathione-specific gamma-glutamylcyclotransferase: J4G43_006975.
* Glutathione => Glutathione disulfide. 2 Glutathione + ROOH <=> Glutathione disulfide + H2O + ROH (R12578, EC 1.11.1.27). Catalysed by glutaredoxin/glutathione-dependent peroxiredoxin: J4G43_006250.
* NADP+ => NADPH. Isocitrate + NADP+ <=> 2-Oxoglutarate + CO2 + NADPH + H+ (R00267, EC 1.1.1.42). Catalysed by isocitrate dehydrogenase: J4G43_034360.
* NADP+ => NADPH. 6-Phospho-D-gluconate + NADP+ <=> D-Ribulose 5-phosphate + CO2 + NADPH + H+ (R01528, EC 1.1.1.44). Catalysed by 6-phosphogluconate dehydrogenase: gnd (J4G43_010595), gnd (J4G43_041605).
* NADP+ => NADPH. beta-D-Glucose 6-phosphate + NADP+ <=> D-Glucono-1,5-lactone 6-phosphate + NADPH + H+ (R02736, EC 1.1.1.363, 1.1.1.49). Catalysed by glucose-6-phosphate 1-dehydrogenase: zwf (J4G43_010590), zwf (J4G43_041610).
* L-Ornithine => Putrescine. L-Ornithine <=> Putrescine + CO2 (R00670, EC 4.1.1.17). Catalysed by ornithine decarboxylase: J4G43_007425, J4G43_018380, J4G43_042850.

## Modules complete in this genome
* Glutathione biosynthesis, glutamate => glutathione (M00118)
